GMP biosynthesis via salvage pathway in Pseudoalteromonas ulvae

Class: Purine metabolism. Proteins placed by automatic annotation (unreviewed entries).

Member: inosine kinase (EC 2.7.1.73). Genes: gsk (B1199_13615, A0A244CPR6)
  inosine + ATP = IMP + ADP + H(+) [RHEA:21140]
  guanosine + ATP = GMP + ADP + H(+) [RHEA:27710]
